UMP biosynthesis via salvage pathway in Gallaecimonas pentaromativorans

Class: Pyrimidine metabolism. Proteins placed by automatic annotation (unreviewed entries).

Sub-pathway: UMP from uridine
Step 1 of 1: uridine/cytidine kinase (EC 2.7.1.48). Genes: udk (EDC28_104281, A0A3N1PIH3)
  cytidine + ATP = CMP + ADP + H(+) [RHEA:24674]
  uridine + ATP = UMP + ADP + H(+) [RHEA:16825]

Sub-pathway: uracil from uridine (phosphorylase route)
Step 1 of 1: uridine phosphorylase (EC 2.4.2.3); pyrimidine-nucleoside phosphorylase (EC 2.4.2.2). Genes: EDC28_10360 (A0A3N1PKS6)
  uridine + phosphate = alpha-D-ribose 1-phosphate + uracil [RHEA:24388]

Sub-pathway: UMP from uracil
Step 1 of 1: uracil phosphoribosyltransferase (EC 2.4.2.9). Genes: upp (EDC28_102333, A0A3N1PPP5)
  UMP + diphosphate = 5-phospho-alpha-D-ribose 1-diphosphate + uracil [RHEA:13017]
